16bestgem Heterosigma akashiwo: NADPH repair (eukaryotes)
Organism: Heterosigma akashiwo
3 reactions and 3 genes.

1. RXN-20456
   NADPH + H2O => (R)-NADPHX  (cytosol)

2. (6R)-6beta-hydroxy-1,4,5,6-tetrahydronicotinamide-adenine-dinucleotide-phosphate 6-epimerase (RXN-13142)
   (R)-NADPHX => (S)-NADPHX  (cytosol)
   Genes: (H_akashiwo_Contig36_74_1) or (H_akashiwo_Contig1_247_1) or (H_akashiwo_Contig2496_3_1)

3. RXN-20457
   NADPH + H2O => (S)-NADPHX  (cytosol)